Subunit: DNAJB9
Organism: Homo sapiens

Predicted complexes listed under this subunit:
IDUA, DNAJB9 [hu.MAP3]